EMBL GEMs Streptomyces melanosporofaciens DSM 40318: Glycine and Serine Metabolism
Organism: Streptomyces melanosporofaciens DSM 40318
9 reactions and 20 genes.
The model file names no subsystems; reactions are grouped by the subsystem or pathway that their identifiers have in BiGG, VMH, KEGG or MetaCyc, so a group may be only a fragment of its pathway.

1. D-serine dehydrogenase (DSERDHr)
   NADP+ + D-Serine <=> 2-Aminomalonate semialdehyde + H+ + NADPH  (cytosol)
   Genes: WP_093463714.1

2. L-serine dehydrogenase (LSERDHr), EC 1.1.1.276
   NADP+ + L-Serine <=> 2-Aminomalonate semialdehyde + H+ + NADPH  (cytosol)
   Genes: WP_093463714.1

3. Glycerate kinase (GLYCK2), EC 2.7.1.31
   ATP + (R)-Glycerate => D-Glycerate 2-phosphate + ADP + H+  (cytosol)
   Genes: WP_093465553.1

4. Phosphoglycerate dehydrogenase (PGCD), EC 1.1.1.95
   3-Phospho-D-glycerate + NAD+ => 3-Phosphohydroxypyruvate + H+ + NADH  (cytosol)
   Genes: WP_093464881.1 or WP_093466909.1 or WP_093468329.1 or WP_093468539.1 or WP_093469674.1

5. Phosphoserine transaminase (PSERT), EC 2.6.1.52
   3-Phosphohydroxypyruvate + L-Glutamate => 2-Oxoglutarate + O-Phospho-L-serine  (cytosol)
   Genes: WP_093462648.1

6. Phosphoserine phosphatase (L-serine) (PSP_L), EC 3.1.3.3
   H2O + O-Phospho-L-serine => Phosphate + L-Serine  (cytosol)
   Genes: WP_059145103.1 or WP_093460777.1

7. Glycine hydroxymethyltransferase, reversible (GHMT2r), EC 2.1.2.1
   L-Serine + 5,6,7,8-Tetrahydrofolate <=> Glycine + H2O + 5,10-Methylenetetrahydrofolate  (cytosol)
   Genes: WP_093464691.1 or WP_093464840.1 or WP_093468379.1 or WP_093470328.1

8. L-serine deaminase (SERD_L), EC 4.3.1.19
   L-Serine => Ammonium + Pyruvate  (cytosol)
   Genes: WP_059147897.1 or WP_093462416.1 or WP_093464839.1 or WP_093469619.1

9. L-threonine dehydrogenase (THRD), EC 1.1.1.103
   NAD+ + L-Threonine => L-2-Amino-3-oxobutanoate + H+ + NADH  (cytosol)
   Genes: WP_059146081.1 or WP_093459662.1